Organism: Trabulsiella guamensis ATCC 49490. Proteins placed by automatic annotation (unreviewed entries).

Sub-pathway: formate from pyruvate
Step 1 of 1: formate C-acetyltransferase (EC 2.3.1.54). Genes: tdcE (GTGU_01900, A0A085ABC1), pflB (GTGU_01082, A0A085AFZ8)
  formate + acetyl-CoA = pyruvate + CoA [RHEA:11844]

Pathway: pyruvate fermentation (fermentation) in Trabulsiella guamensis ATCC 49490.
